superpathway of geranylgeranyl diphosphate biosynthesis II (via MEP)

Organism: Panicum virgatum
Source: SwitchgrassCyc enzyme list, placed on PMN pathways by enzyme name (computationally predicted pathway/genome database)

Reactions in order:
[trans, trans-farnesyl diphosphate biosynthesis]
1. prenyl diphosphate <=> 3-methylbut-3-en-1-yl diphosphate (EC 5.3.3.2; IPPISOM-RXN)
   enzyme: isopentenyl-diphosphate Delta-isomerase, encoded by Pavir.2KG468100, Pavir.2KG188000, Pavir.3NG140904, Pavir.3KG126836, Pavir.1KG532000, Pavir.2NG525509, Pavir.2NG525506
2. prenyl diphosphate + 3-methylbut-3-en-1-yl diphosphate => geranyl diphosphate + diphosphate (EC 2.5.1.1; GPPSYN-RXN)
   enzyme: geranyl diphosphate synthase, encoded by Pavir.6NG209512, Pavir.2KG508300, Pavir.6KG090300, Pavir.2NG557903
3. geranyl diphosphate + 3-methylbut-3-en-1-yl diphosphate => (2E,6E)-farnesyl diphosphate + diphosphate (EC 2.5.1.10; FPPSYN-RXN)
   enzyme: farnesyl diphosphate synthase, encoded by Pavir.7KG428100, Pavir.7KG428000, Pavir.6NG209512, Pavir.2KG508300, Pavir.5NG447400, Pavir.5NG449120, Pavir.5NG447500, Pavir.5NG448680, Pavir.3NG258012, Pavir.3KG385200, Pavir.7NG390800, Pavir.5KG495200, Pavir.7NG390900, Pavir.5KG493500, Pavir.2NG557903
   follows step 1
[geranylgeranyl diphosphate biosynthesis]
4. (2E,6E)-farnesyl diphosphate + 3-methylbut-3-en-1-yl diphosphate => geranylgeranyl diphosphate + diphosphate (EC 2.5.1.29; FARNESYLTRANSTRANSFERASE-RXN)
   enzyme: geranylgeranyl diphosphate synthase, encoded by Pavir.6NG209512, Pavir.2KG508300, Pavir.1NG394900, Pavir.5NG447400, Pavir.5NG189243, Pavir.5NG447700, Pavir.5NG449120, Pavir.5NG447500, Pavir.5NG448680, Pavir.3NG258012, Pavir.3KG385200, Pavir.3KG207800, Pavir.1KG437800, Pavir.1KG437300, Pavir.5KG495200, Pavir.5KG158307, Pavir.5KG493500, Pavir.5KG158300, Pavir.2NG557903
[methylerythritol phosphate pathway I]
5. H+ + pyruvate + D-glyceraldehyde 3-phosphate => 1-deoxy-D-xylulose 5-phosphate + CO2 (EC 2.2.1.7; DXS-RXN)
   enzyme: 1-deoxy-D-xylulose-5-phosphate synthase, encoded by Pavir.4KG029100, Pavir.2KG103300, Pavir.3NG140939, Pavir.3KG128241, Pavir.2NG070200, Pavir.4NG041700
6. 1-deoxy-D-xylulose 5-phosphate + NADPH + H+ => 2-C-methyl-D-erythritol 4-phosphate + NADP+ (EC 1.1.1.267; DXPREDISOM-RXN)
   enzyme: 1-deoxy-D-xylulose 5-phosphate reductoisomerase, encoded by Pavir.2KG103300, Pavir.5NG144500, Pavir.5KG148000, Pavir.2NG070200
7. H+ + 2-C-methyl-D-erythritol 4-phosphate + CTP => 4-(cytidine 5'-diphospho)-2-C-methyl-D-erythritol + diphosphate (EC 2.7.7.60; 2.7.7.60-RXN)
   enzyme: 2-C-methyl-D-erythritol 4-phosphate cytidylyltransferase, encoded by Pavir.5NG110500, Pavir.5KG680800
8. 4-(cytidine 5'-diphospho)-2-C-methyl-D-erythritol + ATP => H+ + 2-phospho-4-(cytidine 5'-diphospho)-2-C-methyl-D-erythritol + ADP (EC 2.7.1.148; 2.7.1.148-RXN)
   enzyme: 4-(cytidine 5'-diphospho)-2-C-methyl-D-erythritol kinase, encoded by Pavir.5NG552500, Pavir.5KG585500
9. 2-phospho-4-(cytidine 5'-diphospho)-2-C-methyl-D-erythritol => 2-C-methyl-D-erythritol-2,4-cyclodiphosphate + CMP (EC 4.6.1.12; RXN0-302)
   enzyme: 2-C-methyl-D-erythritol 2,4-cyclodiphosphate synthase, encoded by Pavir.1NG423100, Pavir.1KG448500
10. 2-C-methyl-D-erythritol-2,4-cyclodiphosphate + a reduced flavodoxin => (E)-4-hydroxy-3-methylbut-2-en-1-yl diphosphate + an oxidized flavodoxin + H2O + H+ (EC 1.17.7.3; RXN-15878)
   no enzyme is linked to this step in the database
11. (E)-4-hydroxy-3-methylbut-2-en-1-yl diphosphate + 2 reduced ferredoxin [iron-sulfur] cluster + 2 H+ => 3-methylbut-3-en-1-yl diphosphate + 2 oxidized ferredoxin [iron-sulfur] cluster + H2O (EC 1.17.7.4; ISPH2-RXN)
   enzyme: isopentenyl-diphosphate:NAD(P)+ oxidoreductase, encoded by Pavir.9KG032709, Pavir.9NG118400
12. (E)-4-hydroxy-3-methylbut-2-en-1-yl diphosphate + 2 reduced ferredoxin [iron-sulfur] cluster + 2 H+ => prenyl diphosphate + 2 oxidized ferredoxin [iron-sulfur] cluster + H2O (EC 1.17.7.4; RXN0-884)
   enzyme: dimethylallyl-diphosphate:NAD(P)+ oxidoreductase, encoded by Pavir.9KG032709, Pavir.9NG118400
   follows step 10

Genes (47): Pavir.2KG468100, Pavir.2KG188000, Pavir.3NG140904, Pavir.3KG126836, Pavir.1KG532000, Pavir.2NG525509, Pavir.2NG525506, Pavir.6NG209512, Pavir.2KG508300, Pavir.6KG090300, Pavir.2NG557903, Pavir.7KG428100, Pavir.7KG428000, Pavir.5NG447400, Pavir.5NG449120, Pavir.5NG447500, Pavir.5NG448680, Pavir.3NG258012, Pavir.3KG385200, Pavir.7NG390800, Pavir.5KG495200, Pavir.7NG390900, Pavir.5KG493500, Pavir.1NG394900, Pavir.5NG189243, Pavir.5NG447700, Pavir.3KG207800, Pavir.1KG437800, Pavir.1KG437300, Pavir.5KG158307, Pavir.5KG158300, Pavir.4KG029100, Pavir.2KG103300, Pavir.3NG140939, Pavir.3KG128241, Pavir.2NG070200, Pavir.4NG041700, Pavir.5NG144500, Pavir.5KG148000, Pavir.5NG110500, Pavir.5KG680800, Pavir.5NG552500, Pavir.5KG585500, Pavir.1NG423100, Pavir.1KG448500, Pavir.9KG032709, Pavir.9NG118400

Identifier: PWY-5121
Synonyms: GGPP biosynthesis II (plastidic)
Pathway class: Diterpenoid Biosynthesis; Geranylgeranyl Diphosphate Biosynthesis
Sub-pathways: geranylgeranyl diphosphate biosynthesis; trans, trans-farnesyl diphosphate biosynthesis; methylerythritol phosphate pathway I
Evidence in the reference record: computational

Summary (from the reference record of this pathway):
Geranylgeranyl diphosphate (also known as geranylgeranyl pyrophosphate, or GGPP) is a crucial compound involved in the biosynthesis of a number of classes of metabolites and geranylgeranyl diphosphate is also used in posttranslational modifications of proteins (geranylgeranylation) which is important for membrane adhesion as well as the function of some proteins [PMID 11500541, 16183844]. In Arabidopsis, GGPP can be made in the cytosol, via mevalonate (shown in superpathway of geranylgeranyldiphosphate biosynthesis I (via mevalonate)) or in the plastid, via MEP, (depicted in this pathway). The GGPP made in these different locations has different fates. In plants, cytosolic GGPP is mainly used in the geranylgeranylation of proteins [PMID 12427975]. The GGPP synthesized in the plastids is an intermediate in the biosynthesis of essentail compounds such as chlorophylls, carotenoids, tocopherols, plastoquinones, and gibberellins [PMID 12427975], as well as a variety of secondary metabolites. GGPP may be synthesized from (2E,6E)-farnesyl diphosphate either by dedicated enzymes, such as the farnesyltranstransferase of Saccharomyces cerevisiae S288C, or by the action of polyprenyl transferases such as the solanesyl diphosphate synthase from Rhodobacter capsulatus or octaprenyl diphosphate synthase from Escherichia coli K12. It should be noted that the building blocks for (2E,6E)-farnesyl diphosphate are synthesized in different organisms by different pathways. While most eukaryotes and some bacteria use the mevalonate pathway I, most bacteria, as well as green algae utilize the methylerythritol phosphate pathway I (as described in the two superpathways superpathway of geranylgeranyldiphosphate biosynthesis I (via mevalonate) and superpathway of geranylgeranyl diphosphate biosynthesis II (via MEP)).
